Carbon fixation in photosynthetic organisms - Actinomyces oris
KEGG pathway aos00710
Organism: Actinomyces oris (Prokaryotes > Bacteria > Actinomycetota > Actinomyces)
Projected from a reference pathway through KEGG orthologs, so not all of it need apply to this organism.
Class: Metabolism > Energy metabolism

[Reductive pentose phosphate cycle (Calvin cycle) (module M00165, partly present)]
1) CO2 + D-Ribulose 1,5-bisphosphate => 3-Phospho-D-glycerate. Reaction R00024. No gene is listed for this step.
2) 3-Phospho-D-glycerate => 3-Phospho-D-glyceroyl phosphate. ATP + 3-Phospho-D-glycerate <=> ADP + 3-Phospho-D-glyceroyl phosphate (R01512, EC 2.7.2.3). Catalysed by phosphoglycerate kinase: pgk (AXE84_11280).
3) 3-Phospho-D-glyceroyl phosphate => D-Glyceraldehyde 3-phosphate. D-Glyceraldehyde 3-phosphate + Orthophosphate + NAD+ <=> 3-Phospho-D-glyceroyl phosphate + NADH + H+ (R01061, EC 1.2.1.12). Catalysed by glyceraldehyde 3-phosphate dehydrogenase (phosphorylating): AXE84_00325, AXE84_11285.
4) D-Glyceraldehyde 3-phosphate <=> Glycerone phosphate (R01015, EC 5.3.1.1). Catalysed by triosephosphate isomerase (TIM): AXE84_11275.
5) D-Glyceraldehyde 3-phosphate + Glycerone phosphate => D-Fructose 1,6-bisphosphate. D-Fructose 1,6-bisphosphate <=> Glycerone phosphate + D-Glyceraldehyde 3-phosphate (R01068, EC 4.1.2.13). Catalysed by fructose-bisphosphate aldolase, class II: AXE84_03280.
6) D-Fructose 1,6-bisphosphate => D-Fructose 6-phosphate. Reaction R00762. No gene is listed for this step.
7) D-Fructose 6-phosphate + D-Glyceraldehyde 3-phosphate <=> D-Erythrose 4-phosphate + D-Xylulose 5-phosphate (R01067, EC 2.2.1.1). Catalysed by transketolase: AXE84_02400.
8) D-Erythrose 4-phosphate + Glycerone phosphate => Sedoheptulose 1,7-bisphosphate. Sedoheptulose 1,7-bisphosphate <=> Glycerone phosphate + D-Erythrose 4-phosphate (R01829, EC 4.1.2.13). Catalysed by fructose-bisphosphate aldolase, class II: AXE84_03280.
9) From the product of step 7: D-Erythrose 4-phosphate + D-Fructose 6-phosphate => Sedoheptulose 7-phosphate + D-Glyceraldehyde 3-phosphate. Sedoheptulose 7-phosphate + D-Glyceraldehyde 3-phosphate <=> D-Erythrose 4-phosphate + D-Fructose 6-phosphate (R08575, EC 2.2.1.2). Catalysed by transaldolase: AXE84_01670.
10) From the product of step 8: Sedoheptulose 1,7-bisphosphate => Sedoheptulose 7-phosphate. Reaction R01845. No gene is listed for this step.
11) Sedoheptulose 7-phosphate + D-Glyceraldehyde 3-phosphate <=> D-Ribose 5-phosphate + D-Xylulose 5-phosphate (R01641, EC 2.2.1.1). Catalysed by transketolase: AXE84_02400.
12) D-Ribose 5-phosphate <=> D-Ribulose 5-phosphate (R01056, EC 5.3.1.6). Catalysed by ribose 5-phosphate isomerase B: AXE84_06950, AXE84_06960, AXE84_08835.
13) From the product of step 11: D-Xylulose 5-phosphate => D-Ribulose 5-phosphate. D-Ribulose 5-phosphate <=> D-Xylulose 5-phosphate (R01529, EC 5.1.3.1). Catalysed by ribulose-phosphate 3-epimerase: AXE84_10950.
14) D-Ribulose 5-phosphate => D-Ribulose 1,5-bisphosphate. Reaction R01523. No gene is listed for this step.

[Further reactions]
  Oxaloacetate => (S)-Malate. (S)-Malate + NAD+ <=> Oxaloacetate + NADH + H+ (R00342, EC 1.1.1.37). Catalysed by malate dehydrogenase: AXE84_08505.
  Pyruvate => Phosphoenolpyruvate. ATP + Pyruvate + Orthophosphate <=> AMP + Phosphoenolpyruvate + Diphosphate (R00206, EC 2.7.9.1). Catalysed by pyruvate, orthophosphate dikinase: AXE84_06910.
